Urea cycle in Sedimentitalea arenosa

Class: Nitrogen metabolism. Proteins placed by automatic annotation (unreviewed entries).

Sub-pathway: L-ornithine and urea from L-arginine
Step 1 of 1: arginase (EC 3.5.3.1). Genes: rocF (JF290_02215, A0A8J7LR10)
  L-arginine + H2O = urea + L-ornithine [RHEA:20569]
